Efferocytosis - Opisthorchis viverrini (Southeast Asian liver fluke)
KEGG pathway ovi04148
Organism: Opisthorchis viverrini (Southeast Asian liver fluke) (Eukaryotes > Animals > other Protostomes > Flatworms)
Projected from a reference pathway through KEGG orthologs, so not all of it need apply to this organism.
Only part of this genome's gene assignments is listed here.
Class: Cellular Processes > Transport and catabolism

Interactions and regulation (reference wiring, genes placed by orthology)
  T265_01459 [CASP3] activates T265_12002 [XKR4_6_7].
  T265_01459 [CASP3] inhibits T265_10713 [DRS2]/T265_08584 [ATP11].
  T265_12002 [XKR4_6_7] binds T265_15709 [BSG].
  T265_12002 [XKR4_6_7] changes state to Phosphatidylserine.
  T265_10713 [DRS2]/T265_08584 [ATP11] binds T265_02829 [TMEM30].
  T265_10713 [DRS2]/T265_08584 [ATP11] changes state to Phosphatidylserine.
  T265_14854 [CD36] indirectly activates T265_12118 [MAP2K1].
  T265_12118 [MAP2K1] phosphorylates T265_01309 [ERK]/T265_13998 [ERK]/T265_16037 [ERK].
  T265_01309 [ERK]/T265_13998 [ERK]/T265_16037 [ERK] indirectly induces expression of T265_04922 [ATP2A]/T265_11690 [ATP2A].
  T265_04922 [ATP2A]/T265_11690 [ATP2A] indirectly inhibits T265_09682 [CAMK2].
  T265_09682 [CAMK2] phosphorylates T265_04020 [P38]/T265_04336 [P38].
  T265_04020 [P38]/T265_04336 [P38] phosphorylates T265_09663 [MAPKAPK2].
  T265_09663 [MAPKAPK2] changes state to T265_15039 [ALOX5] (phosphorylation).
  T265_10594 [CRK] activates T265_03901 [DOCK1] by binding.
  T265_03901 [DOCK1] activates T265_11555 [RAC1]/T265_15799 [RAC1].
  T265_11555 [RAC1]/T265_15799 [RAC1] activates T265_13456 [ABCA1].
  T265_07070 [RAB5A] binds T265_14673 [VPS3] group (T265_14673 [VPS3], T265_01594 [VPS8], T265_06404 [VPS11], T265_13025 [VPS16], T265_05785 [VPS18], T265_00766 [VPS33A]).
  T265_06134 [DUSP2S]/T265_15277 [DUSP2S] inhibits T265_01309 [ERK]/T265_13998 [ERK]/T265_16037 [ERK].
  NAD+ activates T265_08445 [SIRT1].
  T265_03641 [PQLC2] changes state to L-Arginine.
  T265_06404 [VPS11] group (T265_06404 [VPS11], T265_13025 [VPS16], T265_05785 [VPS18], T265_00766 [VPS33A], T265_01345 [VPS39], T265_12615 [VPS41]) binds T265_15041 [RAB7A].

Genes
  T265_09055: hypothetical protein [K00411; EC 7.1.1.8]
  T265_15039: hypothetical protein [K00461; EC 1.13.11.34]
  T265_07841: hypothetical protein [K01052; EC 3.1.1.13]
  T265_11381: hypothetical protein [K01476; EC 3.5.3.1]
  T265_11382: hypothetical protein [K01476; EC 3.5.3.1]
  T265_01459: hypothetical protein [K02187; EC 3.4.22.56]
  T265_12118: hypothetical protein [K04368; EC 2.7.12.2]
  T265_01309: hypothetical protein [K04371; EC 2.7.11.24]
  T265_13998: hypothetical protein [K04371; EC 2.7.11.24]
  T265_16037: hypothetical protein [K04371; EC 2.7.11.24]
  T265_11555: hypothetical protein [K04392]
  T265_15799: hypothetical protein [K04392]
  T265_08003: hypothetical protein [K04397; EC 3.4.22.60]
  T265_10594: hypothetical protein [K04438]
  T265_04020: hypothetical protein [K04441; EC 2.7.11.24]
  T265_04336: hypothetical protein [K04441; EC 2.7.11.24]
  T265_09663: hypothetical protein [K04443; EC 2.7.11.1]
  T265_06134: hypothetical protein [K04459; EC 3.1.3.16, 3.1.3.48]
  T265_15277: hypothetical protein [K04459; EC 3.1.3.16, 3.1.3.48]
  T265_09682: hypothetical protein [K04515; EC 2.7.11.17]
  T265_13456: hypothetical protein [K05641]
  T265_04922: hypothetical protein [K05853; EC 7.2.2.10]
  T265_11690: hypothetical protein [K05853; EC 7.2.2.10]
  T265_01230: hypothetical protein [K06059; EC 3.4.24.86]
  T265_09225: hypothetical protein [K06129; EC 3.1.1.5]
  T265_09226: hypothetical protein [K06129; EC 3.1.1.5]
  T265_15015: hypothetical protein [K06129; EC 3.1.1.5]
  T265_14854: hypothetical protein [K06259]
  T265_15709: hypothetical protein [K06535]
  T265_06464: hypothetical protein [K07293; EC 3.1.3.48]
  T265_00435: hypothetical protein [K07299]
  T265_06853: hypothetical protein [K07299]
  T265_14152: hypothetical protein [K07299]
  T265_12666: hypothetical protein [K07881]
  T265_07070: hypothetical protein [K07887]
  T265_15041: hypothetical protein [K07897; EC 3.6.5.2]
  T265_11723: hypothetical protein [K08057]
  T265_10603: hypothetical protein [K08765; EC 2.3.1.21]
  T265_08445: hypothetical protein [K11411; EC 2.3.1.286]
  T265_03901: hypothetical protein [K13708]
  T265_10713: hypothetical protein [K14802; EC 7.6.2.1]
  T265_07121: hypothetical protein [K19523; EC 2.3.1.21]
  T265_14673: hypothetical protein [K20177]
  T265_01594: hypothetical protein [K20178]
  T265_06404: hypothetical protein [K20179]
  T265_13025: hypothetical protein [K20180]
  T265_05785: hypothetical protein [K20181]
  T265_00766: hypothetical protein [K20182]
  T265_01345: hypothetical protein [K20183]
  T265_12615: hypothetical protein [K20184]
  T265_03641: hypothetical protein [K23678]
  T265_12002: hypothetical protein [K26811]
  T265_08584: hypothetical protein [K26934; EC 7.6.2.1]
  T265_02829: hypothetical protein [K26935]
